Bostr.7867s0859 targets
Boechera stricta, PlantRegMap

Method: promoter motif matches that lie in conserved elements or pass the FunTFBS conservation filter

Targets with a functional binding site (FunTFBS) (7):
Bostr.0597s0013, Bostr.20910s0003, Bostr.25463s0168, Bostr.26527s0338, Bostr.26959s0246, Bostr.29505s0019, Bostr.3640s0159

Targets with a motif in a conserved element (96):
Bostr.0124s0064, Bostr.0556s0113, Bostr.0556s0773, Bostr.0568s0267, Bostr.0597s0100, Bostr.10040s0069, Bostr.10040s0270, Bostr.10199s0098, Bostr.10273s0256, Bostr.10273s0261, Bostr.10689s0126, Bostr.11568s0025, Bostr.11568s0026, Bostr.11793s0010, Bostr.13158s0179, Bostr.13671s0271, Bostr.13671s0272, Bostr.13671s0347, Bostr.14419s0016, Bostr.15654s0049, Bostr.15697s0446, Bostr.15774s0054, Bostr.15774s0122, Bostr.15774s0326, Bostr.18351s0148,
Bostr.18351s0207, Bostr.18351s0245, Bostr.18473s0369, Bostr.19046s0033, Bostr.19424s0637, Bostr.19424s0686, Bostr.19424s0687, Bostr.19424s0698, Bostr.20129s0201, Bostr.20129s0213, Bostr.20129s0245, Bostr.20129s0349, Bostr.20129s0500, Bostr.20129s0508, Bostr.20129s0509, Bostr.20903s0129, Bostr.22252s0067, Bostr.23794s0013, Bostr.23794s0637, Bostr.23997s0018, Bostr.24399s0063, Bostr.25542s0184, Bostr.25542s0233, Bostr.2570s0108, Bostr.2570s0248,
Bostr.25993s0019, Bostr.25993s0491, Bostr.26326s0063, Bostr.26527s0040, Bostr.26527s0064, Bostr.26527s0321, Bostr.26527s0339, Bostr.26527s0340, Bostr.26675s0075, Bostr.26833s0007, Bostr.26833s0346, Bostr.26833s0429, Bostr.26833s0430, Bostr.26833s0463, Bostr.26833s0517, Bostr.26959s0353, Bostr.27895s0095, Bostr.27991s0086, Bostr.27991s0183, Bostr.2902s0151, Bostr.2902s0178, Bostr.2902s0205, Bostr.29044s0054, Bostr.29044s0116, Bostr.29514s0041,
Bostr.29514s0042, Bostr.29827s0236, Bostr.30057s0003, Bostr.3640s0120, Bostr.5763s0046, Bostr.6864s0172, Bostr.6864s0267, Bostr.6864s0268, Bostr.6864s0285, Bostr.7128s0223, Bostr.7128s0224, Bostr.7128s0447, Bostr.7305s0082, Bostr.7305s0083, Bostr.7867s0193, Bostr.7867s0340, Bostr.7867s0442, Bostr.7867s1340, Bostr.7903s0044, Bostr.8819s0098, Bostr.8819s0099
